Protein homeostasis > protein quality control
Gossypium hirsutum, MapMan bin assignment (PLAZA 5.0)

Identifier: 19.1
Parent bin: Protein homeostasis
Child terms with annotated genes: Protein homeostasis > protein quality control > ER Quality Control (ERQC) machinery (68); Protein homeostasis > protein quality control > ribosome-associated chaperone activities (22); Protein homeostasis > protein quality control > mitochondrial Hsp70 chaperone system (17); Protein homeostasis > protein quality control > plastidial Hsp70 chaperone system (21); Protein homeostasis > protein quality control > cytosolic  Hsp70 chaperone system (67); Protein homeostasis > protein quality control > Hsp90 chaperone system (43); Protein homeostasis > protein quality control > Hsp60 chaperone system (32); Protein homeostasis > protein quality control > smallHsp holdase chaperone activities (63)

Protein homeostasis > protein quality control > ER Quality Control (ERQC) machinery (68):
Gohir.A01G215700, Gohir.A02G011200, Gohir.A02G106200, Gohir.A04G093600, Gohir.A04G121300, Gohir.A05G058400, Gohir.A05G148500, Gohir.A06G171800, Gohir.A06G197000, Gohir.A07G031500, Gohir.A07G045900, Gohir.A08G019800, Gohir.A08G118800, Gohir.A09G082900, Gohir.A09G150600, Gohir.A09G166500, Gohir.A09G170400, Gohir.A09G222200, Gohir.A09G248200, Gohir.A10G013300, Gohir.A10G015300, Gohir.A10G080000, Gohir.A10G192200, Gohir.A11G039000, Gohir.A11G059600,
Gohir.A11G110500, Gohir.A11G110600, Gohir.A11G272800, Gohir.A12G027900, Gohir.A12G194600, Gohir.A13G111900, Gohir.A13G175401, Gohir.A13G175700, Gohir.D01G204500, Gohir.D02G012000, Gohir.D03G071800, Gohir.D04G132900, Gohir.D04G163800, Gohir.D05G060500, Gohir.D05G151000, Gohir.D06G180600, Gohir.D06G204500, Gohir.D07G035300, Gohir.D07G050300, Gohir.D08G030300, Gohir.D08G139500, Gohir.D09G082900, Gohir.D09G146300, Gohir.D09G162100, Gohir.D09G166100,
Gohir.D09G224300, Gohir.D09G249200, Gohir.D10G013200, Gohir.D10G015300, Gohir.D10G071500, Gohir.D10G200000, Gohir.D11G042300, Gohir.D11G063700, Gohir.D11G115600, Gohir.D11G115700, Gohir.D11G283000, Gohir.D12G027400, Gohir.D12G027466, Gohir.D12G027532, Gohir.D12G197000, Gohir.D13G115000, Gohir.D13G181300, Gohir.D13G181400

Protein homeostasis > protein quality control > ribosome-associated chaperone activities (22):
- Gohir.A06G172300
- Gohir.A06G172500
- Gohir.A06G173300
- Gohir.A08G105500
- Gohir.A08G228000
- Gohir.A10G052500
- Gohir.A10G191500
- Gohir.A11G256600
- Gohir.A12G182366
- Gohir.A12G246100
- Gohir.A13G003900
- Gohir.D06G181100
- Gohir.D06G181300
- Gohir.D06G183300
- Gohir.D08G117000
- Gohir.D08G248300
- Gohir.D10G054300
- Gohir.D10G199200
- Gohir.D11G266400
- Gohir.D12G185400
- Gohir.D12G246700
- Gohir.D13G003800

Protein homeostasis > protein quality control > mitochondrial Hsp70 chaperone system (17):
- Gohir.A01G084300
- Gohir.A04G011900
- Gohir.A06G032676
- Gohir.A08G053500
- Gohir.A11G208901
- Gohir.A11G278100
- Gohir.A12G017300
- Gohir.A12G017400
- Gohir.D01G070700
- Gohir.D05G374700
- Gohir.D06G033400
- Gohir.D08G063000
- Gohir.D11G214600
- Gohir.D11G288200
- Gohir.D12G015750
- Gohir.D12G018000
- Gohir.D12G018100

Protein homeostasis > protein quality control > plastidial Hsp70 chaperone system (21):
- Gohir.D02G007600
- Gohir.D12G086100
- Gohir.A11G224204
- Gohir.A13G160200
- Gohir.A02G007800
- Gohir.D11G237900
- Gohir.D13G165400
- Gohir.D03G038000
- Gohir.A09G213614
- Gohir.A10G145100
- Gohir.A03G092100
- Gohir.D02G120900
- Gohir.A06G113200
- Gohir.D05G233700
- Gohir.D12G015750
- Gohir.A02G142300
- Gohir.A05G231200
- Gohir.D09G212600
- Gohir.A12G015400
- Gohir.D06G120600
- Gohir.D10G121900

Protein homeostasis > protein quality control > cytosolic  Hsp70 chaperone system (67):
- Gohir.A01G019700
- Gohir.A01G223300
- Gohir.A01G227100
- Gohir.A02G109400
- Gohir.A03G041100
- Gohir.A04G083600
- Gohir.A04G090400
- Gohir.A04G124400
- Gohir.A05G010500
- Gohir.A05G096700
- Gohir.A05G107600
- Gohir.A05G158900
- Gohir.A05G286400
- Gohir.A06G047700
- Gohir.A06G170000
- Gohir.A06G177000
- Gohir.A06G180700
- Gohir.A07G113600
- Gohir.A08G101800
- Gohir.A08G201900
- Gohir.A09G100600
- Gohir.A09G157200
- Gohir.A09G215200
- Gohir.A10G216600
- Gohir.A11G009500
- Gohir.A11G076900
- Gohir.A11G326300
- Gohir.A12G042600
- Gohir.A12G109800
- Gohir.A12G260500
- Gohir.A13G009100
- Gohir.A13G032700
- Gohir.A13G234100
- Gohir.D01G212600
- Gohir.D01G216900
- Gohir.D03G062200
- Gohir.D03G127000
- Gohir.D03G161100
- Gohir.D04G122300
- Gohir.D04G130500
- Gohir.D04G166500
- Gohir.D05G011300
- Gohir.D05G096900
- Gohir.D05G107800
- Gohir.D05G161600
- Gohir.D05G287500
- Gohir.D06G047700
- Gohir.D06G173000
- Gohir.D06G177800
- Gohir.D06G187500
- Gohir.D07G117300
- Gohir.D08G113100
- Gohir.D08G218900
- Gohir.D09G100000
- Gohir.D09G152500
- Gohir.D09G217700
- Gohir.D09G217750
- Gohir.D10G225500
- Gohir.D11G008800
- Gohir.D11G081300
- Gohir.D11G345200
- Gohir.D12G029700
- Gohir.D12G109950
- Gohir.D12G261400
- Gohir.D13G009800
- Gohir.D13G030833
- Gohir.D13G239700

Protein homeostasis > protein quality control > Hsp90 chaperone system (43):
Gohir.A12G253000 Gohir.D08G036000 Gohir.D12G256400 Gohir.D08G052300 Gohir.A06G002800 Gohir.D01G097100 Gohir.A03G020600 Gohir.D01G078400 Gohir.A07G190600 Gohir.A08G042500 Gohir.D11G231500 Gohir.A13G097400 Gohir.A13G130500 Gohir.A08G025500 Gohir.D03G148100 Gohir.A12G131100 Gohir.D12G135000 Gohir.A05G247300 Gohir.D08G109200 Gohir.D08G135400 Gohir.A06G002900 Gohir.D06G149200 Gohir.A01G110500 Gohir.A03G107100 Gohir.D05G248800
Gohir.D08G035900 Gohir.A12G254100 Gohir.A08G025400 Gohir.A11G225202 Gohir.D12G255426 Gohir.A13G088890 Gohir.A13G088900 Gohir.D06G005800 Gohir.D13G101400 Gohir.D07G196900 Gohir.D13G133900 Gohir.D06G005900 Gohir.D13G086300 Gohir.D02G132200 Gohir.A08G115100 Gohir.A08G085400 Gohir.D13G086200 Gohir.A01G093900

Protein homeostasis > protein quality control > Hsp60 chaperone system (32):
Gohir.D06G078000, Gohir.D07G016100, Gohir.D09G105500, Gohir.A10G192400, Gohir.A07G016300, Gohir.A12G046600, Gohir.A06G078700, Gohir.D07G176200, Gohir.D09G195700, Gohir.D11G141400, Gohir.D08G018800, Gohir.A13G232000, Gohir.A05G135300, Gohir.A09G108200, Gohir.A09G201800, Gohir.D08G161700, Gohir.D05G132900, Gohir.D12G045600, Gohir.D05G137300, Gohir.A05G128400, Gohir.D13G237600, Gohir.A08G140700, Gohir.A08G008800, Gohir.A09G207600, Gohir.A09G201900,
Gohir.A05G105800, Gohir.D05G105900, Gohir.D09G195800, Gohir.D10G200300, Gohir.D13G099600, Gohir.A13G092900, Gohir.A11G135200

Protein homeostasis > protein quality control > smallHsp holdase chaperone activities (63):
- Gohir.A08G159700
- Gohir.A07G102000
- Gohir.A05G040000
- Gohir.D05G127000
- Gohir.A05G126100
- Gohir.D07G099000
- Gohir.D05G096400
- Gohir.A08G001800
- Gohir.A02G032800
- Gohir.A07G069100
- Gohir.D07G020600
- Gohir.A05G091600
- Gohir.D08G012500
- Gohir.D10G103500
- Gohir.D07G106200
- Gohir.A07G101800
- Gohir.D05G092600
- Gohir.A03G037000
- Gohir.D13G126100
- Gohir.D03G131300
- Gohir.A11G135500
- Gohir.A13G120400
- Gohir.D07G073500
- Gohir.D05G041500
- Gohir.D08G115600
- Gohir.A10G227200
- Gohir.D10G240200
- Gohir.D02G062200
- Gohir.A05G091700
- Gohir.D12G201000
- Gohir.A13G122233
- Gohir.A06G085100
- Gohir.A02G085900
- Gohir.D08G189200
- Gohir.A05G169200
- Gohir.A08G170900
- Gohir.D05G172400
- Gohir.A05G096200
- Gohir.A07G020900
- Gohir.D12G247450
- Gohir.D13G146500
- Gohir.D06G084500
- Gohir.D05G139900
- Gohir.A01G073600
- Gohir.A07G101900
- Gohir.A12G198400
- Gohir.D05G096450
- Gohir.D11G141800
- Gohir.D01G060200
- Gohir.D07G106100
- Gohir.D07G102100
- Gohir.A10G085400
- Gohir.D12G139500
- Gohir.A07G097800
- Gohir.A13G141800
- Gohir.A05G137800
- Gohir.A05G039900
- Gohir.D13G124500
- Gohir.D05G041400
- Gohir.D02G039500
- Gohir.A07G094700
- Gohir.A08G104100
- Gohir.A12G135400
